Pathway: Integrin signaling - Vitis riparia (riverbank grape)
KEGG pathway vri04518
Organism: Vitis riparia (riverbank grape) (Eukaryotes > Plants > Eudicots > Grape family)
Derived from the reference map by orthology, which does not show that the pathway is active here.

## Interactions and regulation (reference wiring, genes placed by orthology)
117929889 [ILK] inhibits 117926425 [GSK3B] by phosphorylation.

## Genes
117929889: integrin-linked protein kinase 1-like isoform X1 [K06272; EC 2.7.11.1]
117904021: rac-like GTP-binding protein 3 isoform X1 [K04392]
117904918: rac-like GTP-binding protein RAC13 [K04392]
117907073: rac-like GTP-binding protein 5 [K04392]
117911213: rac-like GTP-binding protein 5 [K04392]
117912267: rac-like GTP-binding protein ARAC1 [K04392]
117924608: rac-like GTP-binding protein ARAC7 isoform X1 [K04392]
117926241: rac-like GTP-binding protein RAC2 [K04392]
117926247: rac-like GTP-binding protein RAC2 [K04392]
117931684: rac-like GTP-binding protein 5 isoform X1 [K04392]
117926425: shaggy-related protein kinase kappa isoform X1 [K03083; EC 2.7.11.26]
117910833: serine/threonine-protein kinase TOR [K07203; EC 2.7.11.1]
